Target: LTBP1
Organism: Homo sapiens
Evidence: text mining, prediction, high-throughput screens or automatic expansion of pathway diagrams; not curated as such by hand
Identifier: Q14766
Protein name: Latent-transforming growth factor beta-binding protein 1

Text-mined or predicted regulation:
AHR (Aryl hydrocarbon receptor) represses transcription of LTBP1 [ExTRI, GEREDB, ReMap, DoRothEA confidence D; PMID 14762110, 15379962, 18508077, 18812170]
ELF4 (ETS-related transcription factor Elf-4) induces transcription of LTBP1 [ExTRI; PMID 14762110, 18508077]
AR (Androgen receptor) regulates transcription of LTBP1 [HTRIdb, ReMap, DoRothEA confidence D; PMID 20610535]
ESR1 (Estrogen receptor) induces transcription of LTBP1 [ExTRI, PAZAR, DoRothEA confidence D; PMID 16171970]
HOXB2 (Homeobox protein Hox-B2) induces transcription of LTBP1 [ExTRI; PMID 18508077]
TP73 (Tumor protein p73) regulates transcription of LTBP1 [HTRIdb, ReMap, DoRothEA confidence D; PMID 21245298]
Transcription factors without a cited paper, each regulates transcription of LTBP1: ARNT, ATF1, ATF3, ATF7, CDX2, CEBPB, CEBPG, CLOCK, E2F5, FOSL1, FOSL2, FOXK2, FOXO1, FOXP2, GATA1, HOXB13, IKZF1, JUN, JUNB, JUND, MAFF, MAFG, MAFK, MEIS2, NCOA2, NCOA3, NFIC, NR3C1, PBX2, PBX3, PKNOX1, PPARG, RUNX2, RXRA, SMAD1, SOX6, STAT5A, TEAD4, USF1, ZNF143, ZNF274, ZNF318, ZNF584, ZNF589, ZNF750 [ReMap, DoRothEA confidence D]; CEBPA, EGR1, HNF4A, PRDM14, SPI1, STAT1, TFAP2C, TP53 [PAZAR, DoRothEA confidence D]; CTCF [HOCOMOCO, PAZAR, DoRothEA confidence C]; FOS, FOXP1, GATA2, GATA3, TAL1 [PAZAR, ReMap, DoRothEA confidence B]; FOXA1 [HOCOMOCO, PAZAR, ReMap, DoRothEA confidence B]; MEF2A, MITF, NR2F2, PGR, TCF12, ZEB2 [ARACNe-GTEx, ReMap, DoRothEA confidence C]; MEF2B [HOCOMOCO, ReMap, DoRothEA confidence C]; SIX2 [JASPAR, ReMap, DoRothEA confidence C]